Organism: Oropetium thomaeum
Source: MapMan bin assignment (PLAZA 5.0)

Genes assigned to this bin (1):
- Ot_Chr1_g04417

MapMan bin: Protein homeostasis > protein quality control > smallHsp holdase chaperone activities > class-C-III protein
Identifier: 19.1.8.3
Parent bin: Protein homeostasis > protein quality control > smallHsp holdase chaperone activities
